A KEGG organism pathway
Organism: Rousettus aegyptiacus (Egyptian rousette) (Eukaryotes > Animals > Mammals > Chiroptera)
Projected from a reference pathway through KEGG orthologs, so not all of it need apply to this organism.

## Interactions and regulation (reference wiring, genes placed by orthology)
- LAMC3 group (LAMC3, LAMB4, LAMA2, LAMA1, LAMA5, LAMA3, LAMA4, LAMB1, LAMB2, LAMB3, LAMC1, LAMC2) activates the complex of ITGB1 + ITGA3.
- VCAM1 activates the complex of ITGA9 + ITGB1.
- FN1 activates the complex of ITGB1 + ITGA5.
- FN1 activates the complex of ITGAV + ITGB1.
- COL1A1 group (COL1A1, COL1A2, COL2A1, COL4A3, COL4A4, COL4A6, COL4A5, COL4A1, COL4A2, COL6A5, COL6A6, COL6A1, COL6A2, COL6A3, COL9A3, COL9A2, COL9A1, 107506968 [COL4A], 107508459 [COL6A]) activates the complex of ITGB1 + ITGA1.
- LAMC3 group activates the complex of ITGB1 + ITGA1.
- COL1A1 group activates the complex of ITGA2 + ITGB1.
- LAMC3 group activates the complex of ITGA2 + ITGB1.
- CHAD activates the complex of ITGA2 + ITGB1.
- RELN activates the complex of ITGB1 + ITGA3.
- THBS4 group (THBS4, THBS2, COMP, THBS3, THBS1, 107521448 [THBS2S]) activates the complex of ITGB1 + ITGA3.
- LAMC3 group activates the complex of ITGB1 + ITGA6.
- SPP1 activates the complex of ITGA9 + ITGB1.
- TNXB group (TNXB, TNC, TNN, TNR) activates the complex of ITGA9 + ITGB1.
- VCAM1 activates the complex of ITGB1 + ITGA4.
- ICAM4 activates the complex of ITGB1 + ITGA4.
- MADCAM1 activates the complex of ITGB1 + ITGA4.
- CDH1 activates the complex of ITGAE + ITGB7.
- ICAM1 group (ICAM1, ICAM2, ICAM3, ICAM4) activates the complex of ITGAL + ITGB2.
- C3 activates the complex of ITGAM + ITGB2.
- ICAM1/ICAM4 activates the complex of ITGAM + ITGB2.
- FGA/FGB/FGG activates the complex of ITGAM + ITGB2.
- FN1 activates the complex of ITGA8 + ITGB1.
- VTN activates the complex of ITGA8 + ITGB1.
- TNXB group activates the complex of ITGA8 + ITGB1.
- FBN1 activates the complex of ITGB1 + ITGA5.
- DSPP activates the complex of ITGB1 + ITGA5.
- SPP1 activates the complex of ITGB1 + ITGA5.
- THBS4 group activates the complex of ITGB1 + ITGA5.
- SPP1 activates the complex of ITGAV + ITGB1.
- VTN activates the complex of ITGAV + ITGB1.
- VTN activates the complex of ITGAV + ITGB3.
- FN1 activates the complex of ITGAV + ITGB3.
- VWF activates the complex of ITGAV + ITGB3.
- SPP1 activates the complex of ITGAV + ITGB3.
- COL1A1 group activates the complex of ITGA10 + ITGB1.
- COL1A1 group activates the complex of ITGA11 + ITGB1.
- LAMC3 group activates the complex of ITGB1 + ITGA7.
- LAMC3 group activates the complex of ITGA6 + ITGB4.
- FN1 activates the complex of ITGA4 + ITGB7.
- FN1 activates the complex of ITGB1 + ITGA4.
- SPP1 activates the complex of ITGB1 + ITGA4.
- THBS4 group activates the complex of ITGB1 + ITGA4.
- MADCAM1 activates the complex of ITGA4 + ITGB7.
- VCAM1 activates the complex of ITGA4 + ITGB7.
- C3 activates the complex of ITGAX + ITGB2.
- ICAM1/ICAM4 activates the complex of ITGAX + ITGB2.
- FGA/FGB/FGG activates the complex of ITGAX + ITGB2.
- ICAM3 activates ITGB2.
- VCAM1 activates ITGB2.
- FGA/FGB/FGG activates ITGB2.
- The complex of NPNT + FREM1/FREM2 + FRAS1 activates the complex of ITGA8 + ITGB1.
- FN1 activates the complex of ITGA2B + ITGB3.
- VWF activates the complex of ITGA2B + ITGB3.
- THBS4 group activates the complex of ITGA2B + ITGB3.
- FGA/FGB/FGG activates the complex of ITGA2B + ITGB3.
- THBS4 group activates the complex of ITGAV + ITGB3.
- VTN activates the complex of ITGAV + ITGB5.
- IBSP activates the complex of ITGAV + ITGB5.
- SPP1 activates the complex of ITGAV + ITGB5.
- DMP1 activates the complex of ITGAV + ITGB3.
- FGA/FGB/FGG activates the complex of ITGAV + ITGB3.
- TGFB1 activates the complex of ITGAV + ITGB5.
- SPP1 activates the complex of ITGA4 + ITGB7.
- FN1 activates ITGB2.
- VTN activates the complex of ITGA2B + ITGB3.
- FN1 activates the complex of ITGB6 + ITGAV.
- TNXB group activates the complex of ITGB6 + ITGAV.
- FN1 activates the complex of ITGB8 + ITGAV.
- DSPP activates the complex of ITGB6 + ITGAV.
- TGFB1 activates the complex of ITGB6 + ITGAV.
- TGFB1 activates the complex of ITGB8 + ITGAV.
- CHAD group (LAMC3, CHAD, COL1A1, COL1A2, COL2A1, COL4A3, COL4A4, COL4A6, COL4A5, COL4A1, COL4A2, COL6A5, COL6A6, COL6A1, COL6A2, COL6A3, COL9A3, COL9A2, COL9A1, THBS4, THBS2, COMP, THBS3, FREM1, FREM2, DMP1, DSPP, FBN1, FGA, FGB, FGG, LAMB4, FN1, NPNT, LAMA2, LAMA1, TNXB, TNC, TNN, TNR, IBSP, ICAM1, ICAM2, ICAM3, ICAM4, LAMA5, LAMA3, LAMA4, LAMB1, LAMB2, LAMB3, LAMC1, LAMC2, RELN, SPP1, TGFB1, THBS1, C3, VCAM1, VTN, VWF, FRAS1, MADCAM1, CDH1, 107506968 [COL4A], 107508459 [COL6A], 107521448 [THBS2S]) activates the complex of ITGB1 group (ITGB1, ITGB2, ITGB3, ITGB4, ITGB5, ITGB6, ITGB7, ITGB8) + ITGA11 group (ITGA11, ITGA6, ITGA1, ITGA2, ITGA2B, ITGA3, ITGA4, ITGA5, ITGA7, ITGA9, ITGAE, ITGAL, ITGAM, ITGAV, ITGAX, ITGA10, ITGA8).
- The complex of ITGB1 group + ITGA11 group activates FLNA/FLNB, TLN1/TLN2, VCL, PXN, ACTN1/ACTN4, FERMT2/FERMT1/FERMT3, the complex of PARVA/PARVG/PARVB + LIMS2/LIMS1 + ILK, PTK2 and SRC.
- PXN activates ACTB/ACTG1.
- VCL activates ACTB/ACTG1.
- TLN1/TLN2 activates ACTB/ACTG1.
- FLNA/FLNB activates ACTB/ACTG1.
- The complex of PARVA/PARVG/PARVB + LIMS2/LIMS1 + ILK activates ACTB/ACTG1 and ARHGEF6.
- ARHGEF6 activates RAC1/RAC2/RAC3 and CDC42.
- CDC42 indirectly activates ACTB/ACTG1.
- RAC1/RAC2/RAC3 indirectly activates ACTB/ACTG1.
- ACTN1/ACTN4 activates ACTB/ACTG1.
- SRC activates PIK3R1 group (PIK3R1, PIK3R2, PIK3CB, PIK3CA, PIK3CD, 107517899 [PIK3R1_2_3]).
- PIK3R1 group indirectly activates AKT1/AKT3/AKT2.
- AKT1/AKT3/AKT2 activates MTOR by phosphorylation.
- PTK2 activates PIK3R1 group.
- ILK inhibits GSK3B by phosphorylation.
- ILK activates AKT1/AKT3/AKT2 by phosphorylation.
- GSK3B inhibits CTNNB1 by phosphorylation.
- CTNNB1 indirectly activates CCND1/CCND2/CCND3.
- EGF group (EGF, VEGFD, VEGFC, HGF, IGF1, PDGFA, PDGFB, PGF, PDGFC, PDGFD, VEGFA, VEGFB) activates EGFR group (EGFR, ERBB2, FLT1, FLT4, IGF1R, KDR, MET, PDGFRA, PDGFRB, 107498919 [FLT1]).
- EGFR group binds NCK2.
- NCK2 binds LIMS2/LIMS1.

## Genes
- PIK3CB (107513958): phosphatidylinositol 4,5-bisphosphate 3-kinase catalytic subunit beta isoform isoform X1 [K00922; EC 2.7.1.153]
- PIK3CA (107517828): phosphatidylinositol 4,5-bisphosphate 3-kinase catalytic subunit alpha isoform [K00922; EC 2.7.1.153]
- PIK3CD (107520152): phosphatidylinositol 4,5-bisphosphate 3-kinase catalytic subunit delta isoform isoform X1 [K00922; EC 2.7.1.153]
- CTNNB1 (107519993): catenin beta-1 [K02105]
- PIK3R1 (107498704): phosphatidylinositol 3-kinase regulatory subunit alpha isoform X1 [K02649]
- 107517899: phosphoinositide-3-kinase regulatory subunit alpha/beta/delta [K02649]
- PIK3R2 (107521668): phosphatidylinositol 3-kinase regulatory subunit beta isoform X1 [K02649]
- GSK3B (107517741): glycogen synthase kinase-3 beta isoform X1 [K03083; EC 2.7.11.26]
- VWF (107519777): von Willebrand factor isoform X1 [K03900]
- FGA (107507543): fibrinogen alpha chain [K03903]
- FGB (107507542): fibrinogen beta chain [K03904]
- FGG (107507544): fibrinogen gamma chain [K03905]
- C3 (107511212): complement C3 [K03990]
- EGF (107508819): pro-epidermal growth factor isoform X1 [K04357]
- PDGFA (107497394): platelet-derived growth factor subunit A isoform X2 [K04359]
- EGFR (107498193): epidermal growth factor receptor isoform X1 [K04361; EC 2.7.10.1]
- PDGFRA (107499793): platelet-derived growth factor receptor alpha isoform X1 [K04363; EC 2.7.10.1]
- RAC1 (107515925): ras-related C3 botulinum toxin substrate 1 isoform X2 [K04392]
- CDC42 (107513058): cell division control protein 42 homolog isoform X1 [K04393]
- FLNA (107499467): LOW QUALITY PROTEIN: filamin-A [K04437]
- AKT1 (107498395): RAC-alpha serine/threonine-protein kinase [K04456; EC 2.7.11.1]
- AKT3 (107513978): RAC-gamma serine/threonine-protein kinase isoform X1 [K04456; EC 2.7.11.1]
- AKT2 (107521783): RAC-beta serine/threonine-protein kinase isoform X1 [K04456; EC 2.7.11.1]
- CCND1 (107503391): G1/S-specific cyclin-D1 [K04503]
- THBS4 (107497251): thrombospondin-4 isoform X1 [K04659]
- THBS2 (107500162): thrombospondin-2 isoform X1 [K04659]
- COMP (107503719): LOW QUALITY PROTEIN: cartilage oligomeric matrix protein [K04659]
- THBS3 (107505455): thrombospondin-3 [K04659]
- 107521448: LOW QUALITY PROTEIN: thrombospondin-3-like [K04659]
- ERBB2 (107520699): receptor tyrosine-protein kinase erbB-2 isoform X1 [K05083; EC 2.7.10.1]
- IGF1R (107509347): insulin-like growth factor 1 receptor isoform X1 [K05087; EC 2.7.10.1]
- PDGFRB (107497163): platelet-derived growth factor receptor beta [K05089; EC 2.7.10.1]
- 107498919: LOW QUALITY PROTEIN: vascular endothelial growth factor receptor kdr-like [K05096; EC 2.7.10.1]
- FLT1 (107514322): vascular endothelial growth factor receptor 1 isoform X1 [K05096; EC 2.7.10.1]
- FLT4 (107512332): vascular endothelial growth factor receptor 3 isoform X1 [K05097; EC 2.7.10.1]
- KDR (107520899): vascular endothelial growth factor receptor 2 [K05098; EC 2.7.10.1]
- MET (107497465): hepatocyte growth factor receptor isoform X1 [K05099; EC 2.7.10.1]
- VEGFA (107502007): vascular endothelial growth factor A isoform X2 [K05448]
- VEGFD (107497293): vascular endothelial growth factor D [K05449]
- VEGFC (107521392): vascular endothelial growth factor C [K05449]
- PDGFC (107507553): platelet-derived growth factor C isoform X1 [K05450]
- PDGFD (107520204): platelet-derived growth factor D isoform X1 [K05450]
- IGF1 (107501166): insulin-like growth factor I isoform X1 [K05459]
- HGF (107501285): hepatocyte growth factor isoform X1 [K05460]
- LAMC1 (107511293): laminin subunit gamma-1 [K05635]
- LAMB1 (107501076): laminin subunit beta-1 [K05636]
- LAMA2 (107497012): laminin subunit alpha-2 isoform X1 [K05637]
- LAMA1 (107498184): laminin subunit alpha-1 isoform X1 [K05637]
- CDH1 (107520648): cadherin-1 isoform X2 [K05689]
- ACTB (107515934): actin, cytoplasmic 1 [K05692]
- ACTG1 (107520262): actin, cytoplasmic 2 [K05692]
- ACTN1 (107503261): alpha-actinin-1 isoform X1 [K05699]
- ACTN4 (107520952): alpha-actinin-4 [K05699]
- VCL (107503016): vinculin isoform X2 [K05700]
- SRC (107512598): proto-oncogene tyrosine-protein kinase Src isoform X1 [K05704; EC 2.7.10.2]
- FN1 (107513401): LOW QUALITY PROTEIN: fibronectin [K05717]
- ITGAL (107515868): integrin alpha-L isoform X1 [K05718]
- ITGB1 (107499295): integrin beta-1 isoform X1 [K05719]
- PTK2 (107504408): focal adhesion kinase 1 isoform X1 [K05725; EC 2.7.10.2]
- ARHGEF6 (107501389): rho guanine nucleotide exchange factor 6 isoform X1 [K05729]
- PXN (107501228): paxillin isoform X2 [K05760]
- COL1A1 (107517613): collagen alpha-1(I) chain [K06236]
- COL1A2 (107518820): collagen alpha-2(I) chain [K06236]
- COL4A3 (107497217): collagen alpha-3(IV) chain [K06237]
- COL4A4 (107497225): collagen alpha-4(IV) chain isoform X1 [K06237]
- COL4A6 (107501441): LOW QUALITY PROTEIN: collagen alpha-6(IV) chain [K06237]
- COL4A5 (107504788): collagen alpha-5(IV) chain-like [K06237]
- 107506968: collagen alpha-5(IV) chain isoform X1 [K06237]
- COL4A1 (107511115): collagen alpha-1(IV) chain [K06237]
- COL4A2 (107511116): collagen alpha-2(IV) chain [K06237]
- 107508459: collagen alpha-4(VI) chain-like isoform X1 [K06238]
- COL6A5 (107508461): LOW QUALITY PROTEIN: collagen alpha-5(VI) chain [K06238]
- COL6A6 (107508462): collagen alpha-6(VI) chain isoform X1 [K06238]
- COL6A1 (107510222): LOW QUALITY PROTEIN: collagen alpha-1(VI) chain [K06238]
- COL6A2 (107510223): collagen alpha-2(VI) chain isoform X1 [K06238]
- COL6A3 (107510605): LOW QUALITY PROTEIN: collagen alpha-3(VI) chain [K06238]
- LAMA5 (107503661): LOW QUALITY PROTEIN: laminin subunit alpha-5 [K06240]
- LAMA3 (107521547): laminin subunit alpha-3 isoform X1 [K06240]
- LAMA4 (107506303): laminin subunit alpha-4 isoform X1 [K06241]
- LAMB2 (107513328): laminin subunit beta-2 isoform X1 [K06243]
- LAMB3 (107517630): laminin subunit beta-3 [K06244]
- LAMB4 (107501119): laminin subunit beta-4 isoform X1 [K06245]
- LAMC2 (107511295): laminin subunit gamma-2 [K06246]
- LAMC3 (107504553): LOW QUALITY PROTEIN: laminin subunit gamma-3 [K06247]
- CHAD (107517598): chondroadherin [K06248]
- RELN (107511505): reelin [K06249; EC 3.4.21.-]
- SPP1 (107518956): secreted phosphoprotein 1 [K06250]
- VTN (107497419): vitronectin [K06251]
- TNXB (107498446): tenascin [K06252]
- TNC (107514539): tenascin [K06252]
- TNN (107515506): tenascin [K06252]
- TNR (107515510): tenascin [K06252]
- IBSP (107518958): integrin binding sialoprotein [K06253]
- TLN1 (107502773): talin-1 [K06271]
- TLN2 (107508999): LOW QUALITY PROTEIN: talin-2 [K06271]
- ILK (107504363): integrin-linked protein kinase isoform X1 [K06272; EC 2.7.11.1]
- PARVA (107505344): alpha-parvin isoform X1 [K06275]
- PARVG (107505534): gamma-parvin isoform X1 [K06275]
- PARVB (107505537): LOW QUALITY PROTEIN: beta-parvin [K06275]
- ITGAM (107506837): integrin alpha-M isoform X1 [K06461]
- ITGAX (118606615): integrin alpha X [K06462]
- ITGB2 (107510212): LOW QUALITY PROTEIN: integrin beta-2 [K06464]
- ITGA2B (107508144): integrin alpha-IIb isoform X1 [K06476]
- ITGA1 (107509664): LOW QUALITY PROTEIN: integrin alpha-1 [K06480]
- ITGA2 (107509660): integrin alpha-2 [K06481]
- ITGA3 (107517588): integrin alpha-3 [K06482]
- ITGA4 (107520625): integrin alpha-4 [K06483]
- ITGA5 (107521082): integrin alpha-5 isoform X1 [K06484]
- ITGA6 (107505202): integrin alpha-6 isoform X1 [K06485]
- ICAM3 (107515100): intercellular adhesion molecule 3 isoform X1 [K06486]
- ITGAV (107513835): integrin alpha-V isoform X1 [K06487]
- ICAM1 (107515099): intercellular adhesion molecule 1 isoform X1 [K06490]
- ITGB3 (107501647): integrin beta-3 [K06493]
- ICAM2 (107502005): intercellular adhesion molecule 2 isoform X1 [K06523]
- ITGAE (107507628): integrin alpha-E [K06524]
- ITGB4 (107501601): integrin beta-4 [K06525]
- VCAM1 (107504388): vascular cell adhesion protein 1 [K06527]
- ICAM4 (107515133): intercellular adhesion molecule 4 [K06581]
- ITGA7 (107521260): integrin alpha-7 isoform X1 [K06583]
- ITGA8 (107504826): integrin alpha-8 [K06584]
- ITGA9 (107499593): integrin alpha-9 [K06585]
- ITGA10 (107510088): LOW QUALITY PROTEIN: integrin alpha-10 [K06586]
- ITGA11 (107508924): integrin alpha-11 [K06587]
- ITGB5 (107505238): integrin beta-5 [K06588]
- ITGB6 (107514780): integrin beta-6 isoform X1 [K06589]
- ITGB7 (107509843): integrin beta-7 isoform X1 [K06590]
- ITGB8 (107518140): integrin beta-8 isoform X1 [K06591]
- MADCAM1 (107500899): mucosal addressin cell adhesion molecule 1 [K06779]
- NPNT (107518798): nephronectin [K06824]
- FBN1 (107519960): fibrillin 1 [K06825]
- MTOR (107513109): serine/threonine-protein kinase mTOR isoform X2 [K07203; EC 2.7.11.1]
- RAC2 (107519267): ras-related C3 botulinum toxin substrate 2 [K07860]
- RAC3 (107520254): ras-related C3 botulinum toxin substrate 3 isoform X1 [K07861]
- COL9A3 (107504429): collagen type IX alpha [K08131]
- COL9A2 (107508321): collagen type IX alpha [K08131]
- COL9A1 (107517190): collagen type IX alpha [K08131]
- CCND2 (107513450): G1/S-specific cyclin-D2 [K10151]
- CCND3 (107501938): G1/S-specific cyclin-D3 isoform X1 [K10152]
- TGFB1 (107505490): transforming growth factor beta-1 proprotein isoform X1 [K13375]
- THBS1 (107514453): LOW QUALITY PROTEIN: thrombospondin-1 [K16857]
- VEGFB (107497088): vascular endothelial growth factor B isoform X1 [K16858]
- PGF (107504821): placenta growth factor isoform X1 [K16859]
- FERMT1 (107512657): kindlin 1 [K17082]
- FERMT2 (107498119): kindlin 2 [K17083]
- FERMT3 (107497082): fermitin family homolog 3 [K17084]
- PDGFB (107502078): platelet-derived growth factor subunit B isoform X1 [K17386]
- COL2A1 (107499897): collagen type II alpha [K19719]
- NCK2 (107509617): cytoplasmic protein NCK2 [K19862]
- DMP1 (107518919): dentin matrix acidic phosphoprotein 1 [K23328]
- LIMS2 (107516879): LIM and senescent cell antigen-like-containing domain protein 1/2 [K23354]
- LIMS1 (107519862): LIM and senescent cell antigen-like-containing domain protein 1/2 [K23354]
- FRAS1 (107515525): extracelluar matrix protein FRAS1 [K23379]
- FREM1 (107517025): FRAS1-related extracelluar matrix protein 1/2 [K23380]
- FREM2 (107519095): FRAS1-related extracelluar matrix protein 1/2 [K23380]
- DSPP (107518916): dentin sialophosphoprotein [K23573]
- FLNB (107503384): filamin-B [K27392]

Name of this pathway: Integrin signaling - Rousettus aegyptiacus (Egyptian rousette)
KEGG pathway ray04518
